LPS lipid A biosynthesis in Pollutimonas bauzanensis

Class: Bacterial outer membrane biogenesis. Proteins placed by automatic annotation (unreviewed entries).

Member: glucosamine-1-phosphate N-acetyltransferase (EC 2.3.1.157); UDP-N-acetylglucosamine diphosphorylase (EC 2.7.7.23). Genes: glmU (SAMN04488135_10832, A0A1M5Y307)
  alpha-D-glucosamine 1-phosphate + acetyl-CoA = N-acetyl-alpha-D-glucosamine 1-phosphate + CoA + H(+) [RHEA:13725]
  N-acetyl-alpha-D-glucosamine 1-phosphate + UTP + H(+) = UDP-N-acetyl-alpha-D-glucosamine + diphosphate [RHEA:13509]
Member: UDP-3-O-(3-hydroxymyristoyl)glucosamine N-acyltransferase (EC 2.3.1.191). Genes: lpxD (SAMN04488135_105274, A0A1M5WIW1)
  a UDP-3-O-[(3R)-3-hydroxyacyl]-alpha-D-glucosamine + a (3R)-hydroxyacyl-[ACP] = a UDP-2-N,3-O-bis[(3R)-3-hydroxyacyl]-alpha-D-glucosamine + holo-[ACP] + H(+) [RHEA:53836]
Member: lipid-A-disaccharide synthase (EC 2.4.1.182). Genes: lpxB (SAMN04488135_105271, A0A1M5WIN9)
  a lipid X + a UDP-2-N,3-O-bis[(3R)-3-hydroxyacyl]-alpha-D-glucosamine = a lipid A disaccharide + UDP + H(+) [RHEA:67828]
